Beta oxidation of phytanic acid (peroxisomal) in Felis catus
Subsystem of 9685 (GEMsforTrophicLevels), a genome-scale metabolic model of Felis catus. It holds 21 reactions and 22 genes.

1. HMR_3480, EC 6.2.1.24
   AMP + phytanoyl-CoA + PPi <=> ATP + CoA + phytanic acid  (cytosol)
   Genes: ENSFCAG00000011025
   Evidence: PMID 11356164

2. HMR_3482, EC 6.2.1.24
   AMP + phytanoyl-CoA + PPi <=> ATP + CoA + phytanic acid  (peroxisome)
   Genes: ENSFCAG00000011025
   Evidence: PMID 11356164, 10198260

3. HMR_3484, EC 1.14.11.18
   AKG + O2 + phytanoyl-CoA => 2-hydroxyphytanoyl-CoA + CO2 + succinate  (peroxisome)
   Genes: ENSFCAG00000003920
   Evidence: PMID 8954107, 16186124, 11555634

4. HMR_3486, EC 4.1.-.-
   2-hydroxyphytanoyl-CoA => 2(S)-pristanal + formyl-CoA  (peroxisome)
   Genes: ENSFCAG00000011305 or ENSFCAG00000045393
   Evidence: PMID 10468558, 9166898

5. HMR_3488, EC 1.14.11.18
   2(S)-pristanal + H2O + NAD+ => (2R,6S,10S)-pristanate + 2 H+ + NADH  (peroxisome)
   Genes: ENSFCAG00000003920
   Evidence: PMID 9662422, 11356164

6. HMR_3489, EC 6.2.1.3
   (2R,6S,10S)-pristanate + ATP + CoA <=> (2S)-pristanoyl-CoA + AMP + PPi  (peroxisome)
   Genes: ENSFCAG00000003196 or ENSFCAG00000005085 or ENSFCAG00000005918 or ENSFCAG00000006754 or ENSFCAG00000011025 or ENSFCAG00000011809 or ENSFCAG00000012505 or ENSFCAG00000023079 or ENSFCAG00000029469
   Evidence: PMID 11356164

7. Alpha-Methylacyl Coenzyme A Racemase, EC 5.1.99.4
   (2R)-pristanoyl-CoA <=> (2S)-pristanoyl-CoA  (peroxisome)
   Genes: ENSFCAG00000019309
   Evidence: PMID 11060344, 11060359, 7649182

8. HMR_3498, EC 1.3.3.6
   (2S)-pristanoyl-CoA + O2 => H2O2 + trans-2,3-dehydropristanoyl-CoA  (peroxisome)
   Genes: ENSFCAG00000005765 or ENSFCAG00000015294
   Evidence: PMID 11356164, 9271077, 8387517, 8943006, 15599942

9. HMR_3501, EC 4.2.1.17
   H2O + trans-2,3-dehydropristanoyl-CoA => 3-hydroxypristanoyl-CoA  (peroxisome)
   Genes: ENSFCAG00000007134 and ENSFCAG00000007685 and ENSFCAG00000012171 and ENSFCAG00000014933
   Evidence: PMID 11060359, 16385454, 8902629, 9089413

10. HMR_3503, EC 1.1.1.35, 1.1.1.211
   3-hydroxypristanoyl-CoA + NAD+ => 3-ketopristanoyl-CoA + H+ + NADH  (peroxisome)
   Genes: ENSFCAG00000007134 and ENSFCAG00000008425 and ENSFCAG00000012872
   Evidence: PMID 11060359, 16385454, 8902629, 9089413

11. 4, 8, 12-Trimethyltridecanoyl Coenzyme A:Propanoyl Coenzyme A C2-4, 8, 12-Trimethyltridecanoyltransferase, EC 2.3.1.154
   3-ketopristanoyl-CoA + CoA => 4,8,12-trimethyltridecanoyl-CoA + propanoyl-CoA  (peroxisome)
   Genes: ENSFCAG00000009880 and ENSFCAG00000012872
   Evidence: PMID 10706581, 16685654

12. HMR_3506, EC 1.3.3.6
   4,8,12-trimethyltridecanoyl-CoA + O2 => (4R,8R,12R)-trimethyl-(2E)-tridecenoyl-CoA + H2O2  (peroxisome)
   Genes: ENSFCAG00000005765 or ENSFCAG00000015294
   Evidence: PMID 11356164, 9271077, 9469587

13. HMR_3508, EC 4.2.1.17
   (4R,8R,12R)-trimethyl-(2E)-tridecenoyl-CoA + H2O => 3(R)-hydroxy-(4R,8R,12R)-trimethyl-tridecanoyl-CoA  (peroxisome)
   Genes: ENSFCAG00000007134 and ENSFCAG00000007685 and ENSFCAG00000012171 and ENSFCAG00000014933
   Evidence: PMID 11060359

14. HMR_3509, EC 1.1.1.35, 1.1.1.211
   3(R)-hydroxy-(4R,8R,12R)-trimethyl-tridecanoyl-CoA + NAD+ => 3-oxo-(4R,8R,12R)-trimethyl-tridecanoyl-CoA + H+ + NADH  (peroxisome)
   Genes: ENSFCAG00000007134 and ENSFCAG00000008425 and ENSFCAG00000012872
   Evidence: PMID 11060359

15. HMR_3510, EC 2.3.1.16
   3-oxo-(4R,8R,12R)-trimethyl-tridecanoyl-CoA + CoA => (2R,6R,10R)-trimethyl-hendecanoyl-CoA + acetyl-CoA  (peroxisome)
   Genes: ENSFCAG00000009880 and ENSFCAG00000012872
   Evidence: PMID 11060359

16. HMR_3511, EC 5.1.99.4
   (2R,6R,10R)-trimethyl-hendecanoyl-CoA => (2S,6R,10R)-trimethyl-hendecanoyl-CoA  (peroxisome)
   Genes: ENSFCAG00000019309
   Evidence: PMID 11060359

17. HMR_3512, EC 1.3.3.6
   (2S,6R,10R)-trimethyl-hendecanoyl-CoA + O2 => (2S,6R,10R)-trimethyl-(2E)-hendecenoyl-CoA + H2O2  (peroxisome)
   Genes: ENSFCAG00000005765 or ENSFCAG00000015294
   Evidence: PMID 11356164, 9271077

18. HMR_3513, EC 4.2.1.17
   (2S,6R,10R)-trimethyl-(2E)-hendecenoyl-CoA + H2O => 3(R)-hydroxy-(2S,6R,10)-trimethyl-hendecanoyl-CoA  (peroxisome)
   Genes: ENSFCAG00000007134 and ENSFCAG00000007685 and ENSFCAG00000012171 and ENSFCAG00000014933
   Evidence: PMID 11060359

19. HMR_3514, EC 1.1.1.35, 1.1.1.211
   3(R)-hydroxy-(2S,6R,10)-trimethyl-hendecanoyl-CoA + NAD+ => 3-oxo-(2S,6R,10R)-trimethyl-hendecanoyl-CoA + H+ + NADH  (peroxisome)
   Genes: ENSFCAG00000007134 and ENSFCAG00000008425 and ENSFCAG00000012872
   Evidence: PMID 11060359

20. HMR_3515, EC 2.3.1.154
   3-oxo-(2S,6R,10R)-trimethyl-hendecanoyl-CoA + CoA => 4(R),8-dimethyl-nonanoyl-CoA + propanoyl-CoA  (peroxisome)
   Genes: ENSFCAG00000009880 and ENSFCAG00000012872
   Evidence: PMID 11060359

21. HMR_3493, EC 6.2.1.-
   (2R)-pristanoyl-CoA + AMP + PPi <=> ATP + CoA + pristanic acid  (peroxisome)
   Genes: ENSFCAG00000011025
   Evidence: PMID 11356164, 10198260

Genes: ENSFCAG00000011025, ENSFCAG00000003920, ENSFCAG00000011305, ENSFCAG00000045393, ENSFCAG00000003196, ENSFCAG00000005085, ENSFCAG00000005918, ENSFCAG00000006754, ENSFCAG00000011809, ENSFCAG00000012505, ENSFCAG00000023079, ENSFCAG00000029469, ENSFCAG00000019309, ENSFCAG00000005765, ENSFCAG00000015294, ENSFCAG00000007134, ENSFCAG00000007685, ENSFCAG00000012171, ENSFCAG00000014933, ENSFCAG00000008425, ENSFCAG00000012872, ENSFCAG00000009880